Organism: Bordetella ansorpii. Proteins placed by automatic annotation (unreviewed entries).

Member: phosphoenolpyruvate carboxykinase (GTP) (EC 4.1.1.32). Genes: pckG (SAMEA3906486_03587, A0A157SMK7)
  oxaloacetate + GTP = phosphoenolpyruvate + GDP + CO2 [RHEA:10388]
Member: pyruvate, water dikinase (EC 2.7.9.2). Genes: ppsA (SAMEA3906486_03378, A0A157SMM4)
  pyruvate + ATP + H2O = phosphoenolpyruvate + AMP + phosphate + 2 H(+) [RHEA:11364]
Member: glucose-6-phosphate isomerase (EC 5.3.1.9). Genes: pgi (SAMEA3906486_02696, A0A157SIN2)
  alpha-D-glucose 6-phosphate = beta-D-fructose 6-phosphate [RHEA:11816]
Member: triose-phosphate isomerase (EC 5.3.1.1). Genes: tpiA (SAMEA3906486_04879, A0A157SU37)
  D-glyceraldehyde 3-phosphate = dihydroxyacetone phosphate [RHEA:18585]

Pathway: gluconeogenesis (carbohydrate biosynthesis) in Bordetella ansorpii.
